Organism: Brevibacterium antiquum. Proteins placed by automatic annotation (unreviewed entries).

Sub-pathway: L-leucine from 3-methyl-2-oxobutanoate
Step 1 of 4: 2-isopropylmalate synthase (EC 2.3.3.13). Genes: leuA (BANT10_00120, A0A2H1HNE3)
  3-methyl-2-oxobutanoate + acetyl-CoA + H2O = (2S)-2-isopropylmalate + CoA + H(+) [RHEA:21524]
Step 2 of 4: 3-isopropylmalate dehydratase (EC 4.2.1.33). Genes: leuD (BANT10_00707, A0A2H1I8N5), leuC (BANT10_00706, A0A2H1I8W8)
  (2R,3S)-3-isopropylmalate = (2S)-2-isopropylmalate [RHEA:32287]
Step 4 of 4: branched-chain-amino-acid transaminase (EC 2.6.1.42). Genes: BANT10_00684 (A0A2H1I843)
  L-isoleucine + 2-oxoglutarate = (S)-3-methyl-2-oxopentanoate + L-glutamate [RHEA:24801]
  L-valine + 2-oxoglutarate = 3-methyl-2-oxobutanoate + L-glutamate [RHEA:24813]
  L-leucine + 2-oxoglutarate = 4-methyl-2-oxopentanoate + L-glutamate [RHEA:18321]

Pathway: L-leucine biosynthesis (amino-acid biosynthesis) in Brevibacterium antiquum.
